Glyoxylate and dicarboxylate metabolism in Gloeocapsopsis dulcis
Subsystem of G._dulcis_model (Drrachelmoore/Gloeocapsopsis_dulcis-GEM), a genome-scale metabolic model of Gloeocapsopsis dulcis. It holds 10 reactions.
The model file names no subsystems; reactions are grouped by the subsystem or pathway that their identifiers have in BiGG, VMH, KEGG or MetaCyc, so a group may be only a fragment of its pathway.

reaction | equation | compartment | EC | gene rule | PMID
rxn00328_c0: 4-hydroxy-2-oxoglutarate glyoxylate-lyase (pyruvate-forming) | 4-Hydroxy-2-oxoglutarate ⇌ Pyruvate + Glyoxalate | cytosol | 4.1.3.42, 4.1.3.16 | - | -
rxn05734_c0: aldehyde dehydrogenase (glyoxylate, NAD) | H2O + NAD + Glyoxalate ⇌ NADH + 2 H+ + Oxalate | cytosol | - | - | -
rxn01280_c0: (R)-Glycerate:NAD+ oxidoreductase | NAD + Glycerate ⇌ NADH + H+ + Tartronate semialdehyde | cytosol | 1.1.1.60 | - | -
rxn01281_c0: (R)-Glycerate:NADP+ oxidoreductase | NADP + Glycerate ⇌ NADPH + H+ + Tartronate semialdehyde | cytosol | 1.1.1.60 | - | -
rxn00006_c0: hydrogen-peroxide:hydrogen-peroxide oxidoreductase | 2 H2O + O2 → 2 H2O2 | cytosol | 1.11.1.6, 1.11.1.21 | - | -
rxn00980_c0: 2-Phosphoglycolate phosphohydrolase | H2O + 2-Phosphoglycolate → Phosphate + Glycolate | cytosol | 3.1.3.18 | - | -
rxn00333_c0: Glycolate:oxygen 2-oxidoreductase | O2 + Glycolate → H2O2 + Glyoxalate | cytosol | 1.1.3.15 | - | -
rxn00979_c0: glycolaldehyde:NAD+ oxidoreductase | H2O + NAD + Glycolaldehyde → NADH + 2 H+ + Glycolate | cytosol | 1.2.1.21 | - | -
rxn12822_c0: L-Glutamate:ferredoxin oxidoreductase (transaminating) | 2 L-Glutamate + 2 Oxidizedferredoxin ⇌ 2-Oxoglutarate + L-Glutamine + 2 H+ + 2 Reducedferredoxin | cytosol | 1.4.7.1 | - | -
rxn00691_c0: 10-Formyltetrahydrofolate amidohydrolase | H2O + 10-Formyltetrahydrofolate → Formate + H+ + Tetrahydrofolate | cytosol | 3.5.1.10 | - | -